Organism: Panicum hallii
Source: MapMan bin assignment (PLAZA 5.0)

Genes assigned to this bin (2):
- Pahal.4G311200
- Pahal.7G242700

MapMan bin: Coenzyme metabolism > molybdenum cofactor biosynthesis > molybdopterin biosynthesis > sulphurylase (CNX5)
Identifier: 7.1.2.1
Parent bin: Coenzyme metabolism > molybdenum cofactor biosynthesis > molybdopterin biosynthesis
